Methionine and cysteine metabolism in Weissella confusa LBAE C39 2
Subsystem of AGORA2 Weissella confusa LBAE C39 2, a genome-scale metabolic model of Weissella confusa LBAE C39 2, version 2.01. It holds 13 reactions and 15 genes.

- S-Adenosyl-L-homocysteine + Water ⇌ Adenine + S-Ribosyl-L-homocysteine in the cytosol. S-adenosylhomocysteine nucleosidase reversible (EC 3.2.2.9), encoded by g.24438.CDS.163 and g.24438.CDS.163.
- S-Ribosyl-L-homocysteine → 4,5-dihydroxy-2,3-pentanedione + L-homocysteine in the cytosol. S-ribosylhomocysteine cleavage enzyme (EC 4.4.1.21), encoded by g.24438.CDS.52.
- O-Acetyl-L-homoserine + Reduced thioredoxin + thiosulfate(2-) ⇌ Acetate + proton + L-homocysteine + Sulfite + Oxidized thioredoxin in the cytosol. O-Acetyl-L-homoserine acetate-lyase (EC 2.5.1.49), encoded by 1127131.3.peg.1211.
- 5 Methyltetrahydropteroyltri L glutamate + L-homocysteine → L-methionine + Tetrahydropteroyltri L glutamate in the cytosol. 5 methyltetrahydropteroyltriglutamate homocysteine S methyltransferase (EC 2.1.1.14), encoded by 1127131.3.292_20.peg.
- ATP + Water + L-methionine → S-Adenosyl-L-methionine + hydrogenphosphate + Diphosphate in the cytosol. Methionine Adenosyltransferase (EC 2.5.1.6), encoded by g.24438.CDS.1644.
- L-Methionine Sulfoxide + Reduced thioredoxin ⇌ Water + L-methionine + Oxidized thioredoxin in the cytosol. L-methionine-S-oxide reductase, reversible (EC 1.8.4.13, 1.8.4.14), encoded by g.24438.CDS.1582 or g.24438.CDS.1579.
- L-cystathionine + Water → 2-Oxobutanoate + L-cysteine + Ammonium in the cytosol. Cystathionine G-Lyase (EC 4.4.1.1), encoded by g.24438.CDS.1524.
- L-cysteine + Water → Hydrogen sulfide + Ammonium + Pyruvate in the cytosol. Cysteine Desulfhydrase (EC 4.4.1.1), encoded by g.24438.CDS.1524 or g.24438.CDS.471.
- O-Acetyl-L-homoserine + Hydrogen sulfide → Acetate + proton + L-homocysteine in the cytosol. O-acetylhomoserine (thiol)-lyase (EC 2.5.1.49), encoded by 1127131.3.1211.peg.
- Hydrogen sulfide + O-Succinyl-L-homoserine → proton + L-homocysteine + Succinate in the cytosol. O-succinylhomoserine lyase (H2S), irreversible (EC 4.2.99.9), encoded by g.24438.CDS.1360.
- L-cystathionine + Water → L-homocysteine + Ammonium + Pyruvate in the cytosol. cystathionine b-lyase (EC 4.4.1.8), encoded by 1127131.3.293_18.peg.
- 3-Mercaptolactate + Nicotinamide adenine dinucleotide ⇌ proton + 3-mercaptopyruvate + Nicotinamide adenine dinucleotide - reduced in the cytosol. 3-Mercaptolactate:NAD+ Oxidoreductase (EC 1.1.1.27), encoded by g.24438.CDS.346 or g.24438.CDS.1713.
- Acetyl-CoA + L-serine → O-Acetyl-L-serine + Coenzyme A in the cytosol. Serine acetyltransferase (EC 2.3.1.30), encoded by 1127131.3.844_3.peg.

Genes: g.24438.CDS.163, 1127131.3.1211.peg, 1127131.3.peg.1211, g.24438.CDS.1524, g.24438.CDS.471, 1127131.3.293_18.peg, g.24438.CDS.346, g.24438.CDS.1713, g.24438.CDS.1644, g.24438.CDS.1582, g.24438.CDS.1579, 1127131.3.292_20.peg, g.24438.CDS.52, 1127131.3.844_3.peg, g.24438.CDS.1360